Organism: Populus trichocarpa
Source: MapMan bin assignment (PLAZA 5.0)

Genes assigned to this bin (2):
- LOC18096320 (protein mago nashi homolog)
- LOC18105080 (protein mago nashi homolog)

MapMan bin: Protein biosynthesis > mRNA quality control > Exon Junction complex (EJC) > core components > component Magoh
Identifier: 17.3.1.1.2
Parent bin: Protein biosynthesis > mRNA quality control > Exon Junction complex (EJC) > core components
